Organism: Aegilops tauschii
Source: MapMan bin assignment (PLAZA 5.0)

Genes assigned to this bin (3):
- AET1Gv20585900
- AET6Gv20412000
- AET6Gv20719700

MapMan bin: Vesicle trafficking > post-Golgi trafficking > coat protein recruiting > ARF-GTPase activation > class III ARF-GAP protein
Identifier: 22.3.2.3.3
Parent bin: Vesicle trafficking > post-Golgi trafficking > coat protein recruiting > ARF-GTPase activation
